# Carbon fixation pathways in prokaryotes - Nocardioides pymetrozini R1-1
KEGG pathway npk00720
Organism: Nocardioides pymetrozini R1-1
Derived from the reference map by orthology, which does not show that the pathway is active here.
Only part of this genome's gene assignments is listed here.
Class: Metabolism > Energy metabolism

Carbon fixation is an important pathway for autotrophs living in various environments. Plants and cyanobacteria fix CO2 as organic compounds using solar energy mainly by the reductive pentose phosphate cycle (also called Calvin cycle, Calvin-Benson cycle, or Calvin-Benson-Bassham cycle). There are, at least, five additional carbon fixation pathways known to exist in autotrophic bacteria and archaea, which differ in reducing compounds, energy source, and oxygen sensitivity of enzymes. (i) The reductive citric acid cycle (Arnon-Buchanan cycle) is found in microaerophiles and anaerobes, such as green sulfur bacteria. In one complete turn of this cycle, four molecules of CO2 are fixed by the enzymes that are sensitive to oxygen, resulting in the production of one molecule of oxaloacetate, which is itself an intermediate of the cycle. (ii) The reductive acetyl-CoA pathway (Wood-Ljungdahl pathway) is found in strictly anaerobic bacteria and archaea (Proteobacteria, Planctomycetes, Spirochaetes, and Euryarchaeota), some of which are methane-forming. A bifunctional enzyme, carbon monoxide dehydrogenase/acetyl-CoA synthase, catalyzes the reactions from CO2 to CO and from CO2 to a methyl group, and then to generate acetyl-CoA. (iii) The 3-hydroxypropionate bicycle is found in some green non-sulphur bacteria of the family Chloroflexaceae. In one complete turn of this bicycle, three molecules of bicarbonate are converted into one molecule of pyruvate. In addition, this bicycle provides the secondary benefit of useful intermediates for biosynthesis: acetyl-CoA, glyoxylate, and succinyl-CoA. (iv) The hydroxypropionate-hydroxybutyrate cycle is found in aerobic Crenarchaeota, Acidianus, Metallosphaera, and Sulfolobales. Some of the intermediates and the carboxylation reactions are the same as in the 3-hydroxypropionate bicycle. One complete turn of this cycle generates two molecules of acetyl-CoA, one of which is reutilized in the the cycle and the other is removed for cell material biosynthesis. (v) The dicarboxylate-hydroxybutyrate cycle was named after its intermediates: succinate (a kind of dicarboxylate) and hydroxybutyrate. This cycle has been found only in Ignicoccus hospitals, a strictly anaerobic hyperthermophilic archaea. Recent genome study suggests that this cycle may exist in Desulfurococcales (to which Ignicoccus belongs) and Thermoproteales (a taxon close to the origin of archaea). The first half of the cycle, from acetyl-CoA to succinate-CoA, corresponds to the reductive citric acid cycle and the latter half of the cycle, from succinate-CoA to two molecules of acetyl-CoA, corresponds to the hydroxypropionate-hydroxybutyrate cycle.

## Reactions
- (R)-Methylmalonyl-CoA <=> Succinyl-CoA (R00833, EC 5.4.99.2). Catalysed by methylmalonyl-CoA mutase: scpA (ACJ5H2_16655).
- Succinate => Succinyl-CoA. ATP + Succinate + CoA <=> ADP + Orthophosphate + Succinyl-CoA (R00405, EC 6.2.1.5). Catalysed by succinyl-CoA synthetase alpha subunit: sucD (ACJ5H2_16790); succinyl-CoA synthetase beta subunit: sucC (ACJ5H2_16795).
